MapMan bin: Protein translocation > mitochondrion > inner mitochondrion membrane TIM translocation system
Species: Daucus carota
Database: MapMan bin assignment (PLAZA 5.0)
Identifier: 23.2.3
Parent bin: Protein translocation > mitochondrion
Child terms with annotated genes: Protein translocation > mitochondrion > inner mitochondrion membrane TIM translocation system > component Pam16 (1); Protein translocation > mitochondrion > inner mitochondrion membrane TIM translocation system > component Pam18 (3); Protein translocation > mitochondrion > inner mitochondrion membrane TIM translocation system > component Tim44 (1); Protein translocation > mitochondrion > inner mitochondrion membrane TIM translocation system > component Tim17 (2); Protein translocation > mitochondrion > inner mitochondrion membrane TIM translocation system > component Tim23 (3); Protein translocation > mitochondrion > inner mitochondrion membrane TIM translocation system > component Tim21 (2); Protein translocation > mitochondrion > inner mitochondrion membrane TIM translocation system > phosphatase component Tim50 (2); Protein translocation > mitochondrion > inner mitochondrion membrane TIM translocation system > component B14-7 (1)

Protein translocation > mitochondrion > inner mitochondrion membrane TIM translocation system > component Pam16 (1):
- DCAR_031179

Protein translocation > mitochondrion > inner mitochondrion membrane TIM translocation system > component Pam18 (3):
DCAR_014965, DCAR_015280, DCAR_017731

Protein translocation > mitochondrion > inner mitochondrion membrane TIM translocation system > component Tim44 (1):
- DCAR_005689

Protein translocation > mitochondrion > inner mitochondrion membrane TIM translocation system > component Tim17 (2):
DCAR_001731, DCAR_031997

Protein translocation > mitochondrion > inner mitochondrion membrane TIM translocation system > component Tim23 (3):
DCAR_006617 DCAR_009197 DCAR_016133

Protein translocation > mitochondrion > inner mitochondrion membrane TIM translocation system > component Tim21 (2):
DCAR_025031, DCAR_025077

Protein translocation > mitochondrion > inner mitochondrion membrane TIM translocation system > phosphatase component Tim50 (2):
DCAR_002611 DCAR_030352

Protein translocation > mitochondrion > inner mitochondrion membrane TIM translocation system > component B14-7 (1):
- DCAR_013558
